Organism: Vitreoscilla filiformis. Proteins placed by automatic annotation (unreviewed entries).

Sub-pathway: L-seryl-tRNA(Sec) from L-serine and tRNA(Sec)
Step 1 of 1: serine--tRNA ligase (EC 6.1.1.11). Genes: serS (VITFI_CDS0546, A0A221KBH0)
  tRNA(Sec) + L-serine + ATP = L-seryl-tRNA(Sec) + AMP + diphosphate + H(+) [RHEA:42580]
  tRNA(Ser) + L-serine + ATP = L-seryl-tRNA(Ser) + AMP + diphosphate + H(+) [RHEA:12292]

Pathway: selenocysteinyl-tRNA(Sec) biosynthesis (aminoacyl-trna biosynthesis) in Vitreoscilla filiformis.
